Organism: Streptomyces resistomycificus. Proteins placed by automatic annotation (unreviewed entries).

Member: aconitate hydratase (EC 4.2.1.3). Genes: acnA (ADK37_33885, A0A0L8KXK2)
  citrate = D-threo-isocitrate [RHEA:10336]
Member: 3-isopropylmalate dehydratase (EC 4.2.1.33). Genes: leuC (ADK37_17540, A0A0L8L941)
  (2R,3S)-3-isopropylmalate = (2S)-2-isopropylmalate [RHEA:32287]

Pathway: propanoate degradation (organic acid metabolism) in Streptomyces resistomycificus.
